NAD(+) biosynthesis in Cryobacterium mannosilyticum

Class: Cofactor biosynthesis. Proteins placed by automatic annotation (unreviewed entries).

Sub-pathway: iminoaspartate from L-aspartate (oxidase route)
Step 1 of 1: L-aspartate oxidase (EC 1.4.3.16). Genes: nadB (E3O32_11925, A0A4R8W7Z5)
  L-aspartate + O2 = iminosuccinate + H2O2 [RHEA:25876]

Sub-pathway: nicotinate D-ribonucleotide from nicotinate
Step 1 of 1: nicotinate phosphoribosyltransferase (EC 6.3.4.21). Genes: E3O32_11790 (A0A4R8W688)
  5-phospho-alpha-D-ribose 1-diphosphate + nicotinate + ATP + H2O = nicotinate beta-D-ribonucleotide + ADP + phosphate + diphosphate [RHEA:36163]

Sub-pathway: quinolinate from L-kynurenine
Step 2 of 3: kynureninase (EC 3.7.1.3). Genes: E3O32_07375 (A0A4V3ID53)
  3-hydroxy-L-kynurenine + H2O = 3-hydroxyanthranilate + L-alanine + H(+) [RHEA:25143]
  L-kynurenine + H2O = anthranilate + L-alanine + H(+) [RHEA:16813]

Sub-pathway: quinolinate from iminoaspartate
Step 1 of 1: quinolinate synthase (EC 2.5.1.72). Genes: nadA (E3O32_11920, A0A4R8W6A4)
  iminosuccinate + dihydroxyacetone phosphate = quinolinate + phosphate + 2 H2O + H(+) [RHEA:25888]

Sub-pathway: nicotinate D-ribonucleotide from quinolinate
Step 1 of 1: nicotinate-nucleotide diphosphorylase (carboxylating) (EC 2.4.2.19). Genes: E3O32_11930 (A0A4R8WA51)
  nicotinate beta-D-ribonucleotide + CO2 + diphosphate = quinolinate + 5-phospho-alpha-D-ribose 1-diphosphate + 2 H(+) [RHEA:12733]

Sub-pathway: deamido-NAD(+) from nicotinate D-ribonucleotide
Step 1 of 1: nicotinate-nucleotide adenylyltransferase (EC 2.7.7.18). Genes: nadD (E3O32_05395, A0A4R8WBL5)
  nicotinate beta-D-ribonucleotide + ATP + H(+) = deamido-NAD(+) + diphosphate [RHEA:22860]

Sub-pathway: NAD(+) from deamido-NAD(+) (ammonia route)
Step 1 of 1: NAD(+) synthase (EC 6.3.1.5). Genes: nadE (E3O32_03815, A0A4R8WD25)
  deamido-NAD(+) + NH4(+) + ATP = AMP + diphosphate + NAD(+) + H(+) [RHEA:21188]
